A KEGG organism pathway
Organism: Antennarius striatus (striated frogfish) (Eukaryotes > Animals > Fishes > other Teleostei)
Projected from a reference pathway through KEGG orthologs, so not all of it need apply to this organism.

Genes
get3 (137600154): (RefSeq) ATPase GET3 [K01551; EC 7.3.2.7, 7.3.-.-]
srp14 (137610945): signal recognition particle subunit SRP14 [K03104]
srp19 (137592150): signal recognition particle subunit SRP19 [K03105]
137600088: signal recognition particle subunit SRP54-like [K03106; EC 3.6.5.4]
137600634: signal recognition particle subunit SRP54-like [K03106; EC 3.6.5.4]
137610760: signal recognition particle subunit SRP54 [K03106; EC 3.6.5.4]
137611285: signal recognition particle subunit SRP54-like [K03106; EC 3.6.5.4]
srp68 (137600008): signal recognition particle subunit SRP68 [K03107]
srp72 (137603048): signal recognition particle subunit SRP72 [K03108]
oxa1l (137590468): YidC/Oxa1 family membrane protein insertase [K03217]
sec61g (137587625): protein transport protein SEC61 subunit gamma and related proteins [K07342]
sec61b (137601285): protein transport protein SEC61 subunit beta [K09481]
hspa5 (137608281): (RefSeq) endoplasmic reticulum chaperone BiP [K09490; EC 5.6.1.10]
sec63 (137613650): translocation protein SEC63 [K09540]
immp1l (137600561): (RefSeq) mitochondrial inner membrane protease subunit 1 [K09647; EC 3.4.21.-]
immp2l (137594500): (RefSeq) mitochondrial inner membrane protease subunit 2 isoform X1 [K09648; EC 3.4.21.-]
137595307: protein transport protein SEC61 subunit alpha [K10956]
sec61a1a (137595878): protein transport protein SEC61 subunit alpha [K10956]
srprb (137596391): signal recognition particle receptor subunit beta [K12272]
sec62 (137612046): translocation protein SEC62 [K12275]
spcs1 (137595735): signal peptidase complex subunit 1 [K12946; EC 3.4.-.-]
spcs2 (137596308): signal peptidase complex subunit 2 [K12947; EC 3.4.-.-]
spcs3 (137599751): signal peptidase complex subunit 3 [K12948; EC 3.4.-.-]
sec11a (137596949): (RefSeq) signal peptidase complex catalytic subunit SEC11A [K13280; EC 3.4.21.89]
srpra (137596658): signal recognition particle receptor subunit alpha [K13431]
sgta (137599132): small glutamine-rich tetratricopeptide repeat-containing protein alpha [K16365]
get4 (137588290): Golgi to ER traffic protein 4 [K23387]
ubl4a (137592896): ubiquitin-like protein 4 [K23388]
bag6 (137601312): large proline-rich protein BAG6 [K23390]
tmem208 (137596876): SRP-independent targeting protein 2 [K27164]

Name of this pathway: Protein export - Antennarius striatus (striated frogfish)
KEGG pathway astr03060
Class: Genetic Information Processing > Folding, sorting and degradation
